Pathway: Purine metabolism - Methanimicrococcus stummii
KEGG pathway mees00230
Organism: Methanimicrococcus stummii (Prokaryotes > Archaea > Methanobacteriota > Methanimicrococcus)
Derived from the reference map by orthology, which does not show that the pathway is active here.
Class: Metabolism > Nucleotide metabolism

Adenine ribonucleotide biosynthesis, IMP => ADP,ATP (module M00049, complete in this genome):
1. IMP => N6-(1,2-Dicarboxyethyl)-AMP. GTP + IMP + L-Aspartate <=> GDP + Orthophosphate + N6-(1,2-Dicarboxyethyl)-AMP (R01135, EC 6.3.4.4). Catalysed by adenylosuccinate synthase: purA (MmiEs2_07560).
2. N6-(1,2-Dicarboxyethyl)-AMP => AMP. N6-(1,2-Dicarboxyethyl)-AMP <=> Fumarate + AMP (R01083, EC 4.3.2.2). Catalysed by adenylosuccinate lyase: purB (MmiEs2_12920).
3. AMP <=> ADP. ATP + AMP <=> 2 ADP (R00127, EC 2.7.4.3). Catalysed by adenylate kinase: adk (MmiEs2_16250); adenylate kinase: MmiEs2_08140.
4. ADP <=> ATP. ATP + NDP <=> ADP + Nucleoside triphosphate (R00331, EC 2.7.4.6). Catalysed by nucleoside-diphosphate kinase: ndk (MmiEs2_09920).

De novo purine biosynthesis, PRPP + glutamine => IMP (module M00048, partly present):
1. 5-Phospho-alpha-D-ribose 1-diphosphate + L-Glutamine => 5-Phosphoribosylamine. 5-Phosphoribosylamine + Diphosphate + L-Glutamate <=> L-Glutamine + 5-Phospho-alpha-D-ribose 1-diphosphate + H2O (R01072, EC 2.4.2.14). Catalysed by amidophosphoribosyltransferase: purF (MmiEs2_07890).
2. 5-Phosphoribosylamine => 5'-Phosphoribosylglycinamide. ATP + 5-Phosphoribosylamine + Glycine <=> ADP + Orthophosphate + 5'-Phosphoribosylglycinamide (R04144, EC 6.3.4.13). Catalysed by phosphoribosylamine---glycine ligase: purD (MmiEs2_08020).
3. 5'-Phosphoribosylglycinamide => 5'-Phosphoribosyl-N-formylglycinamide. 10-Formyltetrahydrofolate + 5'-Phosphoribosylglycinamide <=> Tetrahydrofolate + 5'-Phosphoribosyl-N-formylglycinamide (R04325, EC 2.1.2.2). Catalysed by phosphoribosylglycinamide formyltransferase 1: purN (MmiEs2_16430).
4. 5'-Phosphoribosyl-N-formylglycinamide => 2-(Formamido)-N1-(5'-phosphoribosyl)acetamidine. ATP + 5'-Phosphoribosyl-N-formylglycinamide + L-Glutamine + H2O <=> ADP + Orthophosphate + 2-(Formamido)-N1-(5'-phosphoribosyl)acetamidine + L-Glutamate (R04463, EC 6.3.5.3). Catalysed by phosphoribosylformylglycinamidine synthase subunit PurL: purL (MmiEs2_09510).
5. 2-(Formamido)-N1-(5'-phosphoribosyl)acetamidine => Aminoimidazole ribotide. ATP + 2-(Formamido)-N1-(5'-phosphoribosyl)acetamidine <=> ADP + Orthophosphate + Aminoimidazole ribotide (R04208, EC 6.3.3.1). Catalysed by phosphoribosylformylglycinamidine cyclo-ligase: purM (MmiEs2_13500).
6. Aminoimidazole ribotide => 5-Carboxyamino-1-(5-phospho-D-ribosyl)imidazole. Reaction R07404. No gene is listed for this step.
7. 5-Carboxyamino-1-(5-phospho-D-ribosyl)imidazole <=> 1-(5-Phospho-D-ribosyl)-5-amino-4-imidazolecarboxylate (R07405, EC 5.4.99.18). Catalysed by 5-(carboxyamino)imidazole ribonucleotide mutase: purE (MmiEs2_06600).
8. 1-(5-Phospho-D-ribosyl)-5-amino-4-imidazolecarboxylate <=> 1-(5'-Phosphoribosyl)-5-amino-4-(N-succinocarboxamide)-imidazole. ATP + 1-(5-Phospho-D-ribosyl)-5-amino-4-imidazolecarboxylate + L-Aspartate <=> ADP + Orthophosphate + 1-(5'-Phosphoribosyl)-5-amino-4-(N-succinocarboxamide)-imidazole (R04591, EC 6.3.2.6). Catalysed by phosphoribosylaminoimidazole-succinocarboxamide synthase: purC (MmiEs2_11550).
9. 1-(5'-Phosphoribosyl)-5-amino-4-(N-succinocarboxamide)-imidazole <=> 1-(5'-Phosphoribosyl)-5-amino-4-imidazolecarboxamide. 1-(5'-Phosphoribosyl)-5-amino-4-(N-succinocarboxamide)-imidazole <=> Fumarate + 1-(5'-Phosphoribosyl)-5-amino-4-imidazolecarboxamide (R04559, EC 4.3.2.2). Catalysed by adenylosuccinate lyase: purB.
10. 1-(5'-Phosphoribosyl)-5-amino-4-imidazolecarboxamide => 1-(5'-Phosphoribosyl)-5-formamido-4-imidazolecarboxamide. 10-Formyltetrahydrofolate + 1-(5'-Phosphoribosyl)-5-amino-4-imidazolecarboxamide <=> Tetrahydrofolate + 1-(5'-Phosphoribosyl)-5-formamido-4-imidazolecarboxamide (R04560, EC 2.1.2.3). Catalysed by phosphoribosylaminoimidazolecarboxamide formyltransferase / IMP cyclohydrolase: purH (MmiEs2_12810). Alternatively: Formate + ATP + 1-(5'-Phosphoribosyl)-5-amino-4-imidazolecarboxamide <=> ADP + Orthophosphate + 1-(5'-Phosphoribosyl)-5-formamido-4-imidazolecarboxamide (R06975, EC 6.3.4.23). Catalysed by 5-formaminoimidazole-4-carboxamide-1-(beta)-D-ribofuranosyl 5'-monophosphate synthetase: MmiEs2_00040, MmiEs2_03160.
11. 1-(5'-Phosphoribosyl)-5-formamido-4-imidazolecarboxamide <=> IMP. IMP + H2O <=> 1-(5'-Phosphoribosyl)-5-formamido-4-imidazolecarboxamide (R01127, EC 3.5.4.10). Catalysed by phosphoribosylaminoimidazolecarboxamide formyltransferase / IMP cyclohydrolase: purH.

Guanine ribonucleotide biosynthesis, IMP => GDP,GTP (module M00050, partly present):
1. IMP => Xanthosine 5'-phosphate. Reaction R01130. No gene is listed for this step.
2. Xanthosine 5'-phosphate => GMP. ATP + Xanthosine 5'-phosphate + Ammonia <=> AMP + Diphosphate + GMP (R01230, EC 6.3.5.2). Catalysed by GMP synthase (glutamine-hydrolysing): guaA (MmiEs2_11480). Alternatively: ATP + Xanthosine 5'-phosphate + L-Glutamine + H2O <=> AMP + Diphosphate + GMP + L-Glutamate (R01231, EC 6.3.5.2). Catalysed by GMP synthase (glutamine-hydrolysing): guaA.
3. GMP <=> GDP. Reaction R00332. No gene is listed for this step.
4. GDP <=> GTP. ATP + GDP <=> ADP + GTP (R00330, EC 2.7.4.6). Catalysed by nucleoside-diphosphate kinase: ndk.

Further reactions:
- D-Ribose 5-phosphate => 5-Phospho-alpha-D-ribose 1-diphosphate. ATP + D-Ribose 5-phosphate <=> AMP + 5-Phospho-alpha-D-ribose 1-diphosphate (R01049, EC 2.7.6.1). Catalysed by ribose-phosphate pyrophosphokinase: prs (MmiEs2_02930).
- 1-(5'-Phosphoribosyl)-5-amino-4-imidazolecarboxamide <=> 5-Amino-4-imidazolecarboxyamide. 1-(5'-Phosphoribosyl)-5-amino-4-imidazolecarboxamide + Diphosphate <=> 5-Amino-4-imidazolecarboxyamide + 5-Phospho-alpha-D-ribose 1-diphosphate (R04378, EC 2.4.2.7). Catalysed by adenine phosphoribosyltransferase: pyrE_1 (MmiEs2_01220), pyrE_4 (MmiEs2_06190).
- dAMP <=> dADP. ATP + dAMP <=> ADP + dADP (R01547, EC 2.7.4.3). Catalysed by adenylate kinase: adk; adenylate kinase: MmiEs2_08140.
- dADP <=> dATP. ATP + dADP <=> ADP + dATP (R01137, EC 2.7.4.6). Catalysed by nucleoside-diphosphate kinase: ndk.
- AMP <=> Adenine. AMP + Diphosphate <=> Adenine + 5-Phospho-alpha-D-ribose 1-diphosphate (R00190, EC 2.4.2.7). Catalysed by adenine phosphoribosyltransferase: pyrE_1, pyrE_4.
- Inosine <=> IMP. ATP + Inosine <=> ADP + IMP (R01131, EC 2.7.1.73). Catalysed by nucleoside kinase: adoK (MmiEs2_05980).
- ATP => 3',5'-Cyclic AMP. ATP <=> 3',5'-Cyclic AMP + Diphosphate (R00089, EC 4.6.1.1). Catalysed by adenylate cyclase, class 2: MmiEs2_04080.
- ATP => dATP. ATP + Formate <=> dATP + CO2 + H2O (R11634, EC 1.1.98.6). Catalysed by ribonucleoside-triphosphate reductase (formate): MmiEs2_00310.
- GMP <=> Guanosine. ATP + Guanosine <=> ADP + GMP (R01228, EC 2.7.1.73). Catalysed by nucleoside kinase: adoK.
- dGDP <=> dGTP. ATP + dGDP <=> ADP + dGTP (R01857, EC 2.7.4.6). Catalysed by nucleoside-diphosphate kinase: ndk.
- dGTP => dGMP. dGTP + H2O <=> dGMP + Diphosphate (R01855, EC 3.6.1.-). Catalysed by XTP/dITP diphosphohydrolase: MmiEs2_07970.
- N6-Succino-2-amino-2'-deoxyadenylate => dZMP. N6-Succino-2-amino-2'-deoxyadenylate <=> dZMP + Fumarate (R12851, EC 4.3.2.2). Catalysed by adenylosuccinate lyase: purB.
- dZDP => dZTP. dZDP + ATP <=> dZTP + ADP (R12853, EC 2.7.4.6). Catalysed by nucleoside-diphosphate kinase: ndk.
- Guanosine 3'-diphosphate 5'-triphosphate <=> Guanosine 3',5'-bis(diphosphate). Guanosine 3'-diphosphate 5'-triphosphate + H2O <=> Guanosine 3',5'-bis(diphosphate) + Orthophosphate (R03409, EC 3.6.1.11, 3.6.1.40). Catalysed by exopolyphosphatase / guanosine-5'-triphosphate,3'-diphosphate pyrophosphatase: ppx1 (MmiEs2_09330).
- GTP => 3',5'-Cyclic GMP. GTP <=> 3',5'-Cyclic GMP + Diphosphate (R00434, EC 4.6.1.1). Catalysed by adenylate cyclase, class 2: MmiEs2_04080.
- GTP => dGTP. GTP + Formate <=> dGTP + CO2 + H2O (R11633, EC 1.1.98.6). Catalysed by ribonucleoside-triphosphate reductase (formate): MmiEs2_00310.
- IDP <=> ITP. ATP + IDP <=> ADP + ITP (R00722, EC 2.7.4.6). Catalysed by nucleoside-diphosphate kinase: ndk.
- ITP => IMP. ITP + H2O <=> IMP + Diphosphate (R00720, EC 3.6.1.66). Catalysed by XTP/dITP diphosphohydrolase: MmiEs2_07970.
- alpha-D-Ribose 1-phosphate <=> D-Ribose 5-phosphate (R01057, EC 5.4.2.2). Catalysed by phosphomannomutase / phosphoglucomutase: glmM (MmiEs2_02090).
- XTP => Xanthosine 5'-phosphate. XTP + H2O <=> Xanthosine 5'-phosphate + Diphosphate (R02720, EC 3.6.1.66). Catalysed by XTP/dITP diphosphohydrolase: MmiEs2_07970.
- dIDP <=> dITP. ATP + dIDP <=> ADP + dITP (R03530, EC 2.7.4.6). Catalysed by nucleoside-diphosphate kinase: ndk.
- dITP => 2'-Deoxyinosine 5'-phosphate. dITP + H2O <=> 2'-Deoxyinosine 5'-phosphate + Diphosphate (R03531, EC 3.6.1.66). Catalysed by XTP/dITP diphosphohydrolase: MmiEs2_07970.

Modules complete in this genome:
- Adenine ribonucleotide biosynthesis, IMP => ADP,ATP (M00049)
- PRPP biosynthesis, ribose-5P => PRPP (M00005)
